A KEGG organism pathway
Organism: Pediococcus inopinatus (Prokaryotes > Bacteria > Bacilli > Pediococcus)
Genes are placed on KEGG's reference pathway by orthology. The organism may not use every step.
Only part of this genome's gene assignments is listed here.

## Genes
* PI20285_05410: undecaprenyldiphospho-muramoylpentapeptide beta-N-acetylglucosaminyltransferase [K02563; EC 2.4.1.227]

This pathway is Vancomycin resistance - Pediococcus inopinatus.
KEGG pathway pio01502
Class: Human Diseases > Drug resistance: antimicrobial

Vancomycin (VCM) is a glycopeptide antibiotic agent that inhibits the synthesis of peptidolgycan in the production of bacterial cell walls. It is active in most Gram-positive bacteria and acts by binding to the D-Ala-D-Ala C-terminus of pentapeptide, thus blocking the addition of subunits to the peptidoglycan backbone. The resistance to VCM was first described among enterococci in the late 1980s in Europe. Subsequently, vancomycin-resistant enteococci (VRE) have been observed in many countries. The genes encoding resistance are carried on plasmids that can tranfer themselves from cell to cell and on tranponsons that can jump from plamids to the chromosome. Up to now, at least six resistance operon types are characterized, namely VanA, VanB, VanC, VanD, VanE and VanG. The VanA and VanB operons are detected on plasmids or in the chromosome, whereas the rest are found in the chromosome. In addition, Streptomyces, which is non-pathogenic, non-glycopeptide-producing actinomycete, also shows high-level resistance to VCM. In Streptomyces, novel genes (vanK and vanJ) are characterized with no counterparts found in the resistance clusters of pathogenic bacteria. The expression of vancomycin resistance pathway is induced by the VanS-VanR two component system, and D-Ala-D-Lac or D-Ala-D-Ser dipsipeptides are formed in place of D-Ala-D-Ala dipeptide. Thus, VCM cannot bind to pentadepsipeptide[D-Lac] or pentadepsipeptide[D-Ser]. The D-Ala-D-Lac variation shows high levels of resistance to VCM, especially in VanA type, wheras the D-Ala-D-Ser variation shows low levels of resistance. The modified pepidoglycan can interact with cross-linking enzymes (PBPs), thus cell wall is successfully formed.
